Alanine, aspartate and glutamate metabolism - Euwallacea similis
KEGG pathway esim00250
Organism: Euwallacea similis (Eukaryotes > Animals > Insects > Coleoptera)
The steps and any description are KEGG's general ones. This genome's genes are matched to them by orthology.
Class: Metabolism > Amino acid metabolism

## GABA (gamma-Aminobutyrate) shunt (module M00027, complete in this genome)
1. L-Glutamate => 4-Aminobutanoate. L-Glutamate <=> 4-Aminobutanoate + CO2 (R00261, EC 4.1.1.15). Catalysed by glutamate decarboxylase: Gad1 (136416200).
2. 4-Aminobutanoate <=> Succinate semialdehyde. 4-Aminobutanoate + 2-Oxoglutarate <=> Succinate semialdehyde + L-Glutamate (R01648, EC 2.6.1.19). Catalysed by 4-aminobutyrate aminotransferase / (S)-3-amino-2-methylpropionate transaminase: 136410771, Gabat (136412593).
3. Succinate semialdehyde => Succinate. Succinate semialdehyde + NAD+ + H2O <=> Succinate + NADH + H+ (R00713, EC 1.2.1.24). Catalysed by succinate-semialdehyde dehydrogenase: Ssadh (136410260).

## Further reactions
  L-Glutamate <=> Ammonia + 2-Oxoglutarate. L-Glutamate + NAD+ + H2O <=> 2-Oxoglutarate + Ammonia + NADH + H+ (R00243, EC 1.4.1.3). Catalysed by glutamate dehydrogenase (NAD(P)+): Gdh (136408783).
  L-Glutamine + 2-Oxoglutarate => L-Glutamate. 2 L-Glutamate + NAD+ <=> L-Glutamine + 2-Oxoglutarate + NADH + H+ (R00093, EC 1.4.1.14). Catalysed by glutamate synthase (NADH): 136414124.
  L-Glutamate <=> Ammonia + 2-Oxoglutarate. L-Glutamate + NADP+ + H2O <=> 2-Oxoglutarate + Ammonia + NADPH + H+ (R00248, EC 1.4.1.3). Catalysed by glutamate dehydrogenase (NAD(P)+): Gdh.
  L-Glutamate => L-Glutamine. ATP + L-Glutamate + Ammonia <=> ADP + Orthophosphate + L-Glutamine (R00253, EC 6.3.1.2). Catalysed by glutamine synthetase: Gs2 (136415679).
  L-Glutamine => Ammonia + L-Glutamate. L-Glutamine + H2O <=> L-Glutamate + Ammonia (R00256, EC 3.5.1.2, 6.3.5.5). Catalysed by glutaminase: GLS (136417251); carbamoyl-phosphate synthase large subunit: 136412490; carbamoyl-phosphate synthase / aspartate carbamoyltransferase / dihydroorotase: rudimentary (136409796).
  L-Glutamine => Carbamoyl phosphate. 2 ATP + L-Glutamine + HCO3- + H2O <=> 2 ADP + Orthophosphate + L-Glutamate + Carbamoyl phosphate (R00575, EC 6.3.5.5). Catalysed by carbamoyl-phosphate synthase large subunit: 136412490; carbamoyl-phosphate synthase / aspartate carbamoyltransferase / dihydroorotase: rudimentary.
  2-Oxoglutaramate => 2-Oxoglutarate. 2-Oxoglutaramate + H2O <=> 2-Oxoglutarate + Ammonia (R00269, EC 3.5.1.3). Catalysed by omega-amidase: 136408560.
  L-Glutamine => D-Glucosamine 6-phosphate. L-Glutamine + D-Fructose 6-phosphate <=> L-Glutamate + D-Glucosamine 6-phosphate (R00768, EC 2.6.1.16). Catalysed by glutamine---fructose-6-phosphate transaminase (isomerizing): 136415695.
  L-Glutamine => 5-Phosphoribosylamine. 5-Phosphoribosylamine + Diphosphate + L-Glutamate <=> L-Glutamine + 5-Phospho-alpha-D-ribose 1-diphosphate + H2O (R01072, EC 2.4.2.14). Catalysed by amidophosphoribosyltransferase: 136412152, 136412434, 136419206.
  (S)-1-Pyrroline-5-carboxylate <=> L-Glutamate. (S)-1-Pyrroline-5-carboxylate + NAD+ + 2 H2O <=> L-Glutamate + NADH + H+ (R00707, EC 1.2.1.88). Catalysed by 1-pyrroline-5-carboxylate dehydrogenase: P5CDh1 (136415277).
  (S)-1-Pyrroline-5-carboxylate <=> L-Glutamate. (S)-1-Pyrroline-5-carboxylate + NADP+ + 2 H2O <=> L-Glutamate + NADPH + H+ (R00708, EC 1.2.1.88). Catalysed by 1-pyrroline-5-carboxylate dehydrogenase: P5CDh1.
  L-Alanine <=> Pyruvate. L-Alanine + 2-Oxoglutarate <=> Pyruvate + L-Glutamate (R00258, EC 2.6.1.2). Catalysed by alanine transaminase: 136411917.
  L-Alanine => Pyruvate. L-Alanine + Glyoxylate <=> Pyruvate + Glycine (R00369, EC 2.6.1.44). Catalysed by alanine-glyoxylate transaminase / (R)-3-amino-2-methylpropionate-pyruvate transaminase: 136415712; alanine-glyoxylate transaminase / serine-glyoxylate transaminase / serine-pyruvate transaminase: 136410083.
  2-Oxosuccinamate => Oxaloacetate. 2-Oxosuccinamate + H2O <=> Oxaloacetate + Ammonia (R00348, EC 3.5.1.3). Catalysed by omega-amidase: 136408560.
  L-Aspartate <=> Oxaloacetate. L-Aspartate + 2-Oxoglutarate <=> Oxaloacetate + L-Glutamate (R00355, EC 2.6.1.1). Catalysed by aspartate aminotransferase: 136412447; aspartate aminotransferase, cytoplasmic: Got1 (136414938); aspartate aminotransferase, mitochondrial: Got2 (136414092).
  D-Aspartate => Oxaloacetate. D-Aspartate + H2O + Oxygen <=> Oxaloacetate + Ammonia + Hydrogen peroxide (R00359, EC 1.4.3.1). Catalysed by D-aspartate oxidase: Daao1 (136414072).
  L-Asparagine => L-Aspartate. L-Asparagine + H2O <=> L-Aspartate + Ammonia (R00485, EC 3.5.1.1). Catalysed by L-asparaginase / beta-aspartyl-peptidase: 136408889.
  L-Aspartate <=> L-Asparagine. ATP + L-Aspartate + L-Glutamine + H2O <=> AMP + Diphosphate + L-Asparagine + L-Glutamate (R00578, EC 6.3.5.4). Catalysed by asparagine synthase (glutamine-hydrolysing): AsnS (136412131).
  L-Aspartate => N6-(1,2-Dicarboxyethyl)-AMP. GTP + IMP + L-Aspartate <=> GDP + Orthophosphate + N6-(1,2-Dicarboxyethyl)-AMP (R01135, EC 6.3.4.4). Catalysed by adenylosuccinate synthase: AdSS (136416109).
  N6-(1,2-Dicarboxyethyl)-AMP => Fumarate. N6-(1,2-Dicarboxyethyl)-AMP <=> Fumarate + AMP (R01083, EC 4.3.2.2). Catalysed by adenylosuccinate lyase: AdSL (136416894).
  L-Aspartate => N-Carbamoyl-L-aspartate. Carbamoyl phosphate + L-Aspartate <=> Orthophosphate + N-Carbamoyl-L-aspartate (R01397, EC 2.1.3.2). Catalysed by carbamoyl-phosphate synthase / aspartate carbamoyltransferase / dihydroorotase: rudimentary.
  L-Aspartate => N-(L-Arginino)succinate. ATP + L-Citrulline + L-Aspartate <=> AMP + Diphosphate + N-(L-Arginino)succinate (R01954, EC 6.3.4.5). Catalysed by argininosuccinate synthase: Ass (136410387).
  N-(L-Arginino)succinate => Fumarate. N-(L-Arginino)succinate <=> Fumarate + L-Arginine (R01086, EC 4.3.2.1). Catalysed by argininosuccinate lyase: Argl (136409994).

## Modules complete in this genome
  GABA (gamma-Aminobutyrate) shunt (M00027)
